Organism: Rattus norvegicus (translated from human by orthology)
Evidence: text mining, prediction, high-throughput screens or automatic expansion of pathway diagrams; not curated as such by hand

Text-mined or predicted regulation:
- Transcription factors without a cited paper, each regulates transcription of [this gene product]: A0A8I5ZMQ8 [PAZAR, DoRothEA confidence D]

Target: F1LT92
Identifier: F1LT92